One subsystem of Gut microbiome atlas model msp_0508, a genome-scale metabolic model of unclassified Bacteroidales (metagenomic species pangenome msp_0508): 10 reactions.
The model file names no subsystems; reactions are grouped by the subsystem or pathway that their identifiers have in BiGG, VMH, KEGG or MetaCyc, so a group may be only a fragment of its pathway.

reaction | equation | compartment | EC | gene rule | PMID
D-Glucitol:NAD+ 2-oxidoreductase | NAD + Sorbitol ⇌ NADH + H+ + D-Fructose | cytosol | 1.1.1.14, 1.1.1.15 | - | -
D-Mannose 6-phosphate 1,6-phosphomutase | D-mannose-6-phosphate ⇌ D-Mannose1-phosphate | cytosol | 5.4.2.8 | - | -
GTP:alpha-D-mannose-1-phosphate guanylyltransferase | GTP + D-Mannose1-phosphate ⇌ PPi + GDP-mannose | cytosol | 2.7.7.13 | - | -
L-Rhamnose ketol-isomerase | L-Rhamnose ⇌ L-Rhamnulose | cytosol | 5.3.1.14 | - | -
ATP:L-rhamnulose 1-phosphotransferase | ATP + L-Rhamnulose ⇌ ADP + L-Rhamnulose 1-phosphate | cytosol | 2.7.1.5 | - | -
L-Rhamnulose-1-phosphate lactaldehyde-lyase | L-Rhamnulose 1-phosphate ⇌ Glycerone-phosphate + L-Lactaldehyde | cytosol | 4.1.2.19 | - | -
D-Fructose 1-phosphate D-glyceraldehyde-3-phosphate-lyase | D-fructose-1-phosphate → Glycerone-phosphate + D-Glyceraldehyde | cytosol | 4.1.2.13 | - | -
L-Fucose ketol-isomerase | L-Fucose ⇌ L-Fuculose | cytosol | 5.3.1.25 | - | -
D-sorbitol-6-phosphate:NAD 2-oxidoreductase | NAD + Sorbitol 6-phosphate ⇌ NADH + H+ + D-fructose-6-phosphate | cytosol | 1.1.1.140 | - | -
GDP-L-fucose:NADP+ 4-oxidoreductase (3,5-epimerizing) | NADPH + H+ + GDP-4-dehydro-D-rhamnose → NADP + GDP-L-fucose | cytosol | 1.1.1.271 | - | -

Subsystem: Fructose and mannose metabolism